DTDP-L-rhamnose biosynthesis in Alteraurantiacibacter aestuarii

Class: Carbohydrate biosynthesis. Proteins placed by automatic annotation (unreviewed entries).

Member: dTDP-4-dehydrorhamnose 3,5-epimerase (EC 5.1.3.13). Genes: rfbC (GRI32_06705, A0A844ZNL9)
  dTDP-4-dehydro-6-deoxy-alpha-D-glucose = dTDP-4-dehydro-beta-L-rhamnose [RHEA:16969]
Member: dTDP-4-dehydrorhamnose reductase (EC 1.1.1.133). Genes: rfbD (GRI32_06710, A0A844ZKY0)
  dTDP-beta-L-rhamnose + NADP(+) = dTDP-4-dehydro-beta-L-rhamnose + NADPH + H(+) [RHEA:21796]
